Hexose metabolism in Thermoactinomyces intermedius

Class: Carbohydrate metabolism. Proteins placed by automatic annotation (unreviewed entries).

Member: aldose 1-epimerase (EC 5.1.3.3). Genes: I8U20_13255 (A0A8I1AAY2)
  alpha-D-glucose = beta-D-glucose [RHEA:10264]
